L-proline biosynthesis in Rhynchophorus ferrugineus

Class: Amino-acid biosynthesis. Proteins placed by automatic annotation (unreviewed entries).

Sub-pathway: L-glutamate 5-semialdehyde from L-glutamate
Step 2 of 2: glutamate-5-semialdehyde dehydrogenase (EC 1.2.1.41); glutamate 5-kinase (EC 2.7.2.11). Genes: GWI33_004340 (A0A834IV77), GWI33_004341 (A0A834IWM3)
  L-glutamate 5-semialdehyde + phosphate + NADP(+) = L-glutamyl 5-phosphate + NADPH + H(+) [RHEA:19541]
  L-glutamate + ATP = L-glutamyl 5-phosphate + ADP [RHEA:14877]

Sub-pathway: L-glutamate 5-semialdehyde from L-ornithine
Step 1 of 1: ornithine aminotransferase (EC 2.6.1.13). Genes: GWI33_016647 (A0A834M352)
  a 2-oxocarboxylate + L-ornithine = L-glutamate 5-semialdehyde + an L-alpha-amino acid [RHEA:13877]

Sub-pathway: L-proline from L-glutamate 5-semialdehyde
Step 1 of 1: pyrroline-5-carboxylate reductase (EC 1.5.1.2). Genes: GWI33_022837 (A0A834J018), GWI33_001249 (A0A834MGY9), GWI33_022839 (A0A834MM98)
  L-proline + NAD(+) = (S)-1-pyrroline-5-carboxylate + NADH + 2 H(+) [RHEA:14105]
  L-proline + NADP(+) = (S)-1-pyrroline-5-carboxylate + NADPH + 2 H(+) [RHEA:14109]
